One subsystem of EMBL GEMs Duodenibacillus massiliensis Marseille P2968, a genome-scale metabolic model of Duodenibacillus massiliensis Marseille P2968: 20 reactions and 19 genes.
The model file names no subsystems; reactions are grouped by the subsystem or pathway that their identifiers have in BiGG, VMH, KEGG or MetaCyc, so a group may be only a fragment of its pathway.

1. 3-deoxy-D-arabino-heptulosonate 7-phosphate synthetase, EC 2.5.1.54
   D-Erythrose 4-phosphate + H2O + Phosphoenolpyruvate => 2-Dehydro-3-deoxy-D-arabino-heptonate 7-phosphate + Phosphate  (cytosol)
   Genes: aroG [WP_022373539_1]

2. 3-dehydroquinate synthase, EC 4.2.3.4
   2-Dehydro-3-deoxy-D-arabino-heptonate 7-phosphate => 3-Dehydroquinate + Phosphate  (cytosol)
   Genes: aroB [WP_074008551_1]

3. 3-dehydroquinate dehydratase, irreversible, EC 4.2.1.10
   3-Dehydroquinate => 3-Dehydroshikimate + H2O  (cytosol)
   Genes: WP_084765829.1

4. Shikimate dehydrogenase, EC 1.1.1.282
   3-Dehydroshikimate + H+ + Nicotinamide adenine dinucleotide phosphate - reduced <=> Nicotinamide adenine dinucleotide phosphate + Shikimate  (cytosol)
   Genes: WP_022372535.1

5. Shikimate kinase, EC 2.7.1.71
   ATP + Shikimate => ADP + H+ + Shikimate 5-phosphate  (cytosol)
   Genes: WP_074008552.1

6. 3-phosphoshikimate 1-carboxyvinyltransferase, EC 2.5.1.19
   Phosphoenolpyruvate + Shikimate 5-phosphate <=> 5-O-(1-Carboxyvinyl)-3-phosphoshikimate + Phosphate  (cytosol)
   Genes: WP_074009132.1 or WP_074009133.1

7. Chorismate synthase, EC 4.2.3.5
   5-O-(1-Carboxyvinyl)-3-phosphoshikimate => Chorismate + Phosphate  (cytosol)
   Genes: aroC [WP_074009962_1]

8. Anthranilate synthase, EC 4.1.3.27
   Chorismate + L-Glutamine => Anthranilate + L-Glutamate + H+ + Pyruvate  (cytosol)
   Genes: NXF97_RS01465 [WP_074009539_1] and trpE [WP_074009573_1]

9. Anthranilate phosphoribosyltransferase, EC 2.4.2.18
   Anthranilate + 5-Phospho-alpha-D-ribose 1-diphosphate => Diphosphate + N-(5-Phospho-D-ribosyl)anthranilate  (cytosol)
   Genes: WP_074009836.1

10. Phosphoribosylanthranilate isomerase (irreversible), EC 5.3.1.24
   N-(5-Phospho-D-ribosyl)anthranilate => 1-(2-Carboxyphenylamino)-1-deoxy-D-ribulose 5-phosphate  (cytosol)
   Genes: NXF97_RS00070 [WP_074009309_1]

11. Indole-3-glycerol-phosphate synthase, EC 4.1.1.48
   1-(2-Carboxyphenylamino)-1-deoxy-D-ribulose 5-phosphate + H+ => C'-(3-Indolyl)-glycerol 3-phosphate + CO2 + H2O  (cytosol)
   Genes: trpC [WP_074009805_1]

12. Tryptophan synthase (indoleglycerol phosphate), EC 4.2.1.20
   C'-(3-Indolyl)-glycerol 3-phosphate + L-Serine => Glyceraldehyde 3-phosphate + H2O + L-Tryptophan  (cytosol)
   Genes: WP_022373246.1 and WP_074009835.1

13. Tryptophan synthase (indoleglycerol phosphate), EC 4.2.1.20
   C'-(3-Indolyl)-glycerol 3-phosphate => Glyceraldehyde 3-phosphate + Indole  (cytosol)
   Genes: WP_022373246.1 and WP_074009835.1

14. Tryptophan synthase (indole), EC 4.2.1.20
   Indole + L-Serine => H2O + L-Tryptophan  (cytosol)
   Genes: WP_022373246.1 and WP_074009835.1

15. Phenylalanine transaminase, EC 2.6.1.9
   2-Oxoglutarate + L-Phenylalanine <=> L-Glutamate + Phenylpyruvate  (cytosol)
   Genes: WP_074009134.1 or WP_074009561.1 or WP_074009895.1

16. Tyrosine transaminase, EC 2.6.1.1, 2.6.1.5, 2.6.1.57
   2-Oxoglutarate + L-Tyrosine <=> 3-(4-Hydroxyphenyl)pyruvate + L-Glutamate  (cytosol)
   Genes: WP_074009134.1 or WP_074009561.1

17. Chorismate mutase, EC 5.4.99.5
   Chorismate => Prephenate  (cytosol)
   Genes: WP_074009135.1

18. Prephenate dehydrogenase, EC 1.3.1.12
   Nicotinamide adenine dinucleotide + Prephenate => 3-(4-Hydroxyphenyl)pyruvate + CO2 + Nicotinamide adenine dinucleotide - reduced  (cytosol)
   Genes: WP_074009133.1

19. Prephenate dehydratase, EC 4.2.1.91
   H+ + Prephenate => CO2 + H2O + Phenylpyruvate  (cytosol)
   Genes: WP_074009135.1

20. Indole 3 pyruvate decarboxylase, EC 4.1.1.74
   H+ + Indolepyruvate <=> CO2 + Indole 3 acetaldehyde  (cytosol)

Genes: WP_074009836.1, NXF97_RS01465, trpE, WP_074009135.1, aroC, aroG, aroB, WP_084765829.1, trpC, WP_074009134.1, WP_074009561.1, WP_074009895.1, WP_074009133.1, NXF97_RS00070, WP_074009132.1, WP_022372535.1, WP_074008552.1, WP_022373246.1, WP_074009835.1

Subsystem: Tyrosine, Tryptophan, and Phenylalanine Metabolism